Phenylalanine metabolism - Flavihumibacter rivuli
KEGG pathway flv00360
Organism: Flavihumibacter rivuli (Prokaryotes > Bacteria > Bacteroidota > Flavihumibacter)
Projected from a reference pathway through KEGG orthologs, so not all of it need apply to this organism.
Only part of this genome's gene assignments is listed here.
Class: Metabolism > Amino acid metabolism

[Reactions]
- Phenylacetyl-CoA => 2-(1,2-Epoxy-1,2-dihydrophenyl)acetyl-CoA. Phenylacetyl-CoA + Oxygen + NADPH + H+ <=> 2-(1,2-Epoxy-1,2-dihydrophenyl)acetyl-CoA + H2O + NADP+ (R09838, EC 1.14.13.149). Catalysed by ring-1,2-phenylacetyl-CoA epoxidase subunit PaaA: paaA (KJS94_11675); ring-1,2-phenylacetyl-CoA epoxidase subunit PaaB: paaB (KJS94_11690); ring-1,2-phenylacetyl-CoA epoxidase subunit PaaC: paaC (KJS94_11695); ring-1,2-phenylacetyl-CoA epoxidase subunit PaaD: paaJ (KJS94_11700); ring-1,2-phenylacetyl-CoA epoxidase subunit PaaE: paaK (KJS94_11670).
- 2-Oxepin-2(3H)-ylideneacetyl-CoA => 3-Oxo-5,6-dehydrosuberyl-CoA semialdehyde. 2-Oxepin-2(3H)-ylideneacetyl-CoA + H2O <=> 3-Oxo-5,6-dehydrosuberyl-CoA semialdehyde (R09836, EC 3.3.2.12). Catalysed by oxepin-CoA hydrolase / 3-oxo-5,6-dehydrosuberyl-CoA semialdehyde dehydrogenase: paaZ (KJS94_13955).
- 3-Oxo-5,6-dehydrosuberyl-CoA semialdehyde => 3-Oxo-5,6-dehydrosuberyl-CoA. 3-Oxo-5,6-dehydrosuberyl-CoA semialdehyde + NADP+ + H2O <=> 3-Oxo-5,6-dehydrosuberyl-CoA + NADPH + H+ (R09820, EC 1.2.1.91). Catalysed by oxepin-CoA hydrolase / 3-oxo-5,6-dehydrosuberyl-CoA semialdehyde dehydrogenase: paaZ.
- (3S)-3-Hydroxyadipyl-CoA => 3-Oxoadipyl-CoA. (3S)-3-Hydroxyadipyl-CoA + NAD+ <=> 3-Oxoadipyl-CoA + NADH + H+ (R06941, EC 1.1.1.157). Catalysed by 3-hydroxybutyryl-CoA dehydrogenase: KJS94_00750, KJS94_15845.
- Phenylacetyl-CoA => Phenylacetic acid. Phenylacetyl-CoA + H2O <=> Phenylacetic acid + CoA (R09840, EC 3.1.2.-). Catalysed by acyl-CoA thioesterase: paaI (KJS94_11710).
- Phenylpyruvate <=> L-Phenylalanine. L-Phenylalanine + 2-Oxoglutarate <=> Phenylpyruvate + L-Glutamate (R00694, EC 2.6.1.1). Catalysed by aspartate aminotransferase: KJS94_01225, KJS94_07095, KJS94_14045.
- Phenylpyruvate => 2-Hydroxyphenylacetate. Phenylpyruvate + Oxygen <=> 2-Hydroxyphenylacetate + CO2 (R01372, EC 1.13.11.27). Catalysed by 4-hydroxyphenylpyruvate dioxygenase: hppD (KJS94_06415).
- 2-Phenylacetamide => Phenylacetic acid. 2-Phenylacetamide + H2O <=> Phenylacetic acid + Ammonia (R02540, EC 3.5.1.4). Catalysed by amidase: KJS94_15230.
- L-Phenylalanine => 2-Phenylacetamide. L-Phenylalanine + Oxygen <=> 2-Phenylacetamide + CO2 (R00698, EC 1.11.1.21). Catalysed by catalase-peroxidase: katG (KJS94_06080).
- Phenethylamine <=> Phenylacetaldehyde. Phenethylamine + Oxygen + H2O <=> Phenylacetaldehyde + Ammonia + Hydrogen peroxide (R02613, EC 1.4.3.4). Catalysed by monoamine oxidase: KJS94_17645.
